# Vesicle trafficking > endocytic trafficking > ESCRT-mediated sorting > VPS4-VTA1 ESCRT-disassembly complex > regulatory component VTA1

Organism: Oryza sativa ssp. japonica
Source: MapMan bin assignment (PLAZA 5.0)

Genes assigned to this bin (1):
- LOC4340850 (protein HOMOLOG OF MAMMALIAN LYST-INTERACTING PROTEIN 5)

Identifier: 22.4.1.4.2
Parent bin: Vesicle trafficking > endocytic trafficking > ESCRT-mediated sorting > VPS4-VTA1 ESCRT-disassembly complex
